EMBL GEMs Kribbia dieselivorans NBRC 106261: Glycine, serine, alanine, and threonine metabolism
Organism: Kribbia dieselivorans NBRC 106261
3 reactions and 2 genes.
The model file names no subsystems; reactions are grouped by the subsystem or pathway that their identifiers have in BiGG, VMH, KEGG or MetaCyc, so a group may be only a fragment of its pathway.

- L-Homoserine + NAD+ <=> L-Aspartate 4-semialdehyde + H+ + NADH in the cytosol. HSDx (EC 1.1.1.3), encoded by WP_068397122.1.
- L-Allo-threonine => Acetaldehyde + Glycine in the cytosol. L-allo-Threonine Aldolase (EC 4.1.2.5), encoded by WP_068397149.1.
- L-Threonine => Acetaldehyde + Glycine in the cytosol. Threonine aldolase (EC 4.1.2.5), encoded by WP_068397149.1.

Genes: WP_068397122.1, WP_068397149.1